Glycerol degradation via glycerol kinase pathway in Rhodococcoides kyotonense

Class: Polyol metabolism. Proteins placed by automatic annotation (unreviewed entries).

Sub-pathway: sn-glycerol 3-phosphate from glycerol
Step 1 of 1: glycerol kinase (EC 2.7.1.30). Genes: glpK (A3K89_13730, A0A177Y704), glpK (SAMN05421642_101536, A0A239DH51), glpK (SAMN05421642_12233, A0A239MSW3)
  glycerol + ATP = sn-glycerol 3-phosphate + ADP + H(+) [RHEA:21644]
